Mycolic acid biosynthesis - Sphingomonas paucimobilis
KEGG pathway spau00074
Organism: Sphingomonas paucimobilis (Prokaryotes > Bacteria > Alphaproteobacteria > Sphingomonas)
The steps and any description are KEGG's general ones. This genome's genes are matched to them by orthology.
Class: Metabolism > Lipid metabolism

## Reactions
- Malonyl-CoA + Acyl-carrier protein => Malonyl-[acyl-carrier protein]. Malonyl-CoA + Acyl-carrier protein <=> CoA + Malonyl-[acyl-carrier protein] (R01626, EC 2.3.1.39). Catalysed by [acyl-carrier-protein] S-malonyltransferase: fabD (DRN02_001815).
- Apo-[acyl-carrier protein] => Acyl-carrier protein. CoA + Apo-[acyl-carrier protein] <=> Adenosine 3',5'-bisphosphate + Acyl-carrier protein (R01625, EC 2.7.8.7). Catalysed by holo-[acyl-carrier protein] synthase: DRN02_013880.

## Other genes on the map
- DRN02_001825: acyl carrier protein [K02078]
- DRN02_007880: acyl carrier protein [K02078]
